A KEGG organism pathway
Organism: Mycobacterium xenopi (Prokaryotes > Bacteria > Actinomycetota > Mycobacterium)
Genes are placed on KEGG's reference pathway by orthology. The organism may not use every step.

Reactions
- Cyclohexanone => epsilon-Caprolactone. Cyclohexanone + Oxygen + NADPH + H+ <=> epsilon-Caprolactone + NADP+ + H2O (R02231, EC 1.14.13.22). Catalysed by cyclohexanone monooxygenase: MYXE_48140.
- Adipyl-CoA => 5-Carboxy-2-pentenoyl-CoA. Adipyl-CoA + FAD <=> 5-Carboxy-2-pentenoyl-CoA + FADH2 (R06943, EC 1.3.99.-). Catalysed by acyl-CoA dehydrogenase: MYXE_16790.
- 5-Carboxy-2-pentenoyl-CoA => (3S)-3-Hydroxyadipyl-CoA. 5-Carboxy-2-pentenoyl-CoA + H2O <=> (3S)-3-Hydroxyadipyl-CoA (R06942, EC 4.2.1.17). Catalysed by enoyl-CoA hydratase: echA8 (MYXE_13650), echA14 (MYXE_17740), echA12 (MYXE_28550), echA17 (MYXE_34470); 3-hydroxyacyl-CoA dehydrogenase / enoyl-CoA hydratase / 3-hydroxybutyryl-CoA epimerase: MYXE_11550.
- (3S)-3-Hydroxyadipyl-CoA => 3-Oxoadipyl-CoA. (3S)-3-Hydroxyadipyl-CoA + NAD+ <=> 3-Oxoadipyl-CoA + NADH + H+ (R06941, EC 1.1.1.35). Catalysed by 3-hydroxyacyl-CoA dehydrogenase / enoyl-CoA hydratase / 3-hydroxybutyryl-CoA epimerase: MYXE_11550.
- Cyclohexane => Cyclohexanol. Cyclohexane + Oxygen + NADH + H+ <=> Cyclohexanol + NAD+ + H2O (R06945, EC 1.14.15.3). Catalysed by alkane 1-monooxygenase: MYXE_36990.

Name of this pathway: Caprolactam degradation - Mycobacterium xenopi
KEGG pathway mxe00930
Class: Metabolism > Xenobiotics biodegradation and metabolism
